Seita.2G390000 targets (part 3 of 3)
Setaria italica, PlantRegMap

Method: promoter scan with the factor's binding motif, no further support

Genes with the motif in their promoter, continued:
Seita.4G272400, Seita.2G332100, Seita.9G188000, Seita.2G114000, Seita.5G330900, Seita.7G121100, Seita.9G435900, Seita.8G004700, Seita.9G497300, Seita.3G213300, Seita.9G119100, Seita.3G363800, Seita.6G214900, Seita.6G220100, Seita.8G198500, Seita.3G103700, Seita.9G423400, Seita.2G099200, Seita.6G082200, Seita.6G231000, Seita.7G116900, Seita.4G047000, Seita.9G018000, Seita.2G180900, Seita.2G104800,
Seita.9G548900, Seita.8G158200, Seita.3G366700, Seita.3G271800, Seita.4G245300, Seita.1G305700, Seita.5G016300, Seita.8G087700, Seita.4G259800, Seita.2G083200, Seita.6G060800, Seita.3G318700, Seita.7G316800, Seita.4G206800, Seita.9G311600, Seita.5G077500, Seita.7G039400, Seita.3G037700, Seita.5G033300, Seita.5G424300, Seita.5G445100, Seita.J001200, Seita.7G320600, Seita.5G203300, Seita.4G125700,
Seita.2G395100, Seita.4G038800, Seita.3G395800, Seita.2G244400, Seita.2G374500, Seita.4G260100, Seita.4G092600, Seita.4G105600, Seita.1G123300, Seita.9G060900, Seita.6G195400, Seita.3G255600, Seita.5G074500, Seita.9G172000, Seita.3G043200, Seita.8G045200, Seita.5G229400, Seita.2G352000, Seita.8G185800, Seita.2G111000, Seita.3G085000, Seita.4G062700, Seita.5G082600, Seita.2G358300, Seita.1G239800,
Seita.1G151400, Seita.6G069600, Seita.3G341700, Seita.2G002400, Seita.7G064900, Seita.3G014100, Seita.2G022400, Seita.6G101700, Seita.3G039600, Seita.3G280600, Seita.6G198700, Seita.9G013800, Seita.8G176500, Seita.3G304100, Seita.2G215400, Seita.2G114200, Seita.3G133700, Seita.3G330000, Seita.2G397600, Seita.8G213200, Seita.9G130000, Seita.2G362500, Seita.1G155000, Seita.8G152400, Seita.4G128000,
Seita.2G048700, Seita.1G215700, Seita.9G175000, Seita.5G254700, Seita.5G249400, Seita.2G408000, Seita.6G146300, Seita.3G275800, Seita.6G182200, Seita.8G127300, Seita.3G226400, Seita.6G154500, Seita.1G159500, Seita.4G205000, Seita.6G164800, Seita.4G088400, Seita.3G064000, Seita.6G136500, Seita.1G350700, Seita.6G093600, Seita.3G334300, Seita.4G114300, Seita.5G061100, Seita.8G041700, Seita.4G082500,
Seita.1G251200, Seita.3G312400, Seita.7G173100, Seita.3G119900, Seita.6G230200, Seita.1G086700, Seita.9G512800, Seita.7G172000, Seita.1G087700, Seita.7G276800, Seita.8G084700, Seita.9G180900, Seita.6G209400, Seita.7G307200, Seita.5G370500, Seita.9G071100, Seita.3G262300, Seita.4G183500, Seita.1G204200, Seita.3G127000, Seita.3G235600, Seita.2G403200, Seita.7G221000, Seita.7G297200, Seita.3G192500,
Seita.6G185600, Seita.1G044000, Seita.7G315600, Seita.9G400200, Seita.9G459900, Seita.9G193800, Seita.3G378100, Seita.8G027600, Seita.4G047400, Seita.2G021500, Seita.1G080000, Seita.4G013000, Seita.6G156300, Seita.1G340300, Seita.9G128100, Seita.5G343300, Seita.3G384600, Seita.3G322900, Seita.1G091600, Seita.3G405100, Seita.9G396800, Seita.9G450500, Seita.3G366600, Seita.9G110800, Seita.4G263800,
Seita.3G132000, Seita.1G063000, Seita.3G226800, Seita.2G188600, Seita.7G233900, Seita.3G042700, Seita.4G163400, Seita.5G020400, Seita.5G207600, Seita.8G247700, Seita.7G003700, Seita.1G184300, Seita.2G005200, Seita.2G150100, Seita.1G368700, Seita.6G191900, Seita.2G429400, Seita.2G409100, Seita.4G111600, Seita.5G148800, Seita.2G384400, Seita.8G126200, Seita.3G382600, Seita.8G210500, Seita.7G308100,
Seita.3G327100, Seita.J001100, Seita.9G242900, Seita.5G203000, Seita.7G011200, Seita.7G091700, Seita.5G218200, Seita.1G117600, Seita.2G149800, Seita.4G008300, Seita.8G073500, Seita.9G151700, Seita.8G191000, Seita.9G301300, Seita.9G320400, Seita.9G572800, Seita.3G350100, Seita.2G140900, Seita.3G228700, Seita.8G159100, Seita.1G365400, Seita.9G218100, Seita.1G326700, Seita.2G174400, Seita.1G271200,
Seita.6G112100, Seita.3G384900, Seita.4G204500, Seita.2G279800, Seita.2G184700, Seita.2G397500, Seita.2G042000, Seita.5G329400, Seita.9G519300, Seita.4G255600, Seita.5G033600, Seita.2G094700, Seita.2G229100, Seita.4G086500, Seita.6G105200, Seita.5G235500, Seita.9G514100, Seita.9G562800, Seita.1G231300, Seita.1G311300, Seita.9G219300, Seita.1G030300, Seita.5G253400, Seita.3G172900, Seita.J024500,
Seita.7G103700, Seita.5G398000, Seita.9G242500, Seita.1G122100, Seita.2G288100, Seita.5G300300, Seita.6G040300, Seita.4G187900, Seita.7G079800, Seita.3G221300, Seita.9G225700, Seita.9G195700, Seita.8G004000, Seita.2G060900, Seita.5G000500, Seita.2G282100, Seita.3G299500, Seita.5G070300, Seita.6G064200, Seita.4G159200, Seita.4G292500, Seita.2G031500, Seita.9G263500, Seita.1G075600, Seita.4G157400,
Seita.9G309400, Seita.9G460300, Seita.2G114100, Seita.9G312900, Seita.5G201200, Seita.1G082100, Seita.9G026400, Seita.4G210500, Seita.6G015900, Seita.9G396100, Seita.1G271900, Seita.6G148900, Seita.9G513600, Seita.8G040000, Seita.3G279300, Seita.9G560700, Seita.4G062500, Seita.2G316000, Seita.8G130000, Seita.1G348400, Seita.2G152100, Seita.7G042100, Seita.3G062200, Seita.4G168400, Seita.2G147800,
Seita.1G003900, Seita.1G354400, Seita.2G182300, Seita.6G253000, Seita.7G085800, Seita.5G412200, Seita.7G007600, Seita.7G243300, Seita.6G143100, Seita.7G025400, Seita.3G073400, Seita.4G095300, Seita.9G392300, Seita.2G279900, Seita.8G223400, Seita.1G330200, Seita.6G255800, Seita.1G297300, Seita.5G459400, Seita.5G008800, Seita.9G491500, Seita.8G003500, Seita.9G362400, Seita.1G142200, Seita.1G037100,
Seita.8G245300, Seita.9G117500, Seita.3G365800, Seita.9G110100, Seita.3G333300, Seita.6G255200, Seita.4G021000, Seita.4G000700, Seita.9G410800, Seita.3G166800, Seita.9G319100, Seita.3G204700, Seita.4G154500, Seita.1G093300, Seita.1G118800, Seita.1G160300, Seita.4G261000, Seita.2G049700, Seita.1G064500, Seita.7G128700, Seita.8G109700, Seita.1G068100, Seita.7G305300, Seita.8G066200, Seita.9G059300,
Seita.8G199700, Seita.4G098300, Seita.3G070600, Seita.9G011300, Seita.2G054500, Seita.1G091200, Seita.2G342100, Seita.4G068900, Seita.8G094800, Seita.7G085500, Seita.9G245200, Seita.4G012800, Seita.9G145800, Seita.6G019900, Seita.7G069500, Seita.3G347100, Seita.1G239500, Seita.9G061100, Seita.6G012300, Seita.7G290800, Seita.8G055800, Seita.1G349500, Seita.3G077800, Seita.1G091100, Seita.8G150700,
Seita.6G184200, Seita.7G281200, Seita.3G096600, Seita.9G044800, Seita.4G265600, Seita.1G027200, Seita.7G079000, Seita.3G114900, Seita.2G101700, Seita.9G398700, Seita.2G004700, Seita.3G391300, Seita.3G277800, Seita.1G279600, Seita.4G101400, Seita.9G094100, Seita.3G376900, Seita.5G140300, Seita.5G002600, Seita.9G380300, Seita.1G089800, Seita.9G226500, Seita.1G215500, Seita.4G095800, Seita.7G130700,
Seita.2G278200, Seita.2G097600, Seita.6G194900, Seita.3G357300, Seita.9G112100, Seita.5G150800, Seita.1G075700, Seita.8G236800, Seita.1G367100, Seita.2G351600, Seita.1G226100, Seita.1G189500, Seita.4G116000, Seita.3G196900, Seita.5G090000, Seita.9G471300, Seita.6G123800, Seita.7G013900, Seita.4G191400, Seita.9G413400, Seita.9G484500, Seita.1G214400, Seita.4G046500, Seita.4G266100, Seita.9G559400,
Seita.5G139600, Seita.8G192300, Seita.9G090400, Seita.8G028800, Seita.5G158800, Seita.5G375900, Seita.5G384600, Seita.4G127800, Seita.9G393500, Seita.7G253600, Seita.5G257900, Seita.2G024200, Seita.5G282500, Seita.5G266200, Seita.4G024200, Seita.3G392700, Seita.2G201000, Seita.6G060600, Seita.9G261800, Seita.9G530400, Seita.1G089600, Seita.1G002700, Seita.5G014400, Seita.6G153100, Seita.5G008700,
Seita.9G265400, Seita.2G110200, Seita.5G262800, Seita.8G198800, Seita.8G010900, Seita.4G024300, Seita.2G128700, Seita.8G036600, Seita.2G104500, Seita.5G189100, Seita.3G381400, Seita.6G235100, Seita.2G252000, Seita.6G134500, Seita.6G137300, Seita.6G020500, Seita.7G166000, Seita.9G526500, Seita.2G021800, Seita.6G019800, Seita.3G152000, Seita.5G204100, Seita.1G274200, Seita.8G062700, Seita.1G298700,
Seita.4G139300, Seita.6G066900, Seita.2G121700, Seita.9G451400, Seita.4G241200, Seita.1G105900, Seita.5G122600, Seita.2G407100, Seita.9G348200, Seita.9G575200, Seita.6G228900, Seita.9G407800, Seita.4G164100, Seita.4G272900, Seita.6G081800, Seita.7G214100, Seita.4G047500, Seita.4G027400, Seita.4G175400, Seita.9G523300, Seita.9G559600, Seita.4G154600, Seita.9G033300, Seita.4G170200, Seita.1G269200,
Seita.6G025800, Seita.4G165100, Seita.9G527000, Seita.9G189100, Seita.9G281900, Seita.3G213200, Seita.3G372900, Seita.5G392500, Seita.7G034900, Seita.9G036100, Seita.5G251400, Seita.2G109400, Seita.9G308900, Seita.8G096400, Seita.1G332800, Seita.4G030100, Seita.6G016800, Seita.5G366300, Seita.2G114800, Seita.8G076800, Seita.4G154900, Seita.6G059600, Seita.1G365300, Seita.3G004700, Seita.1G170400,
Seita.3G040900, Seita.1G372600, Seita.3G140300, Seita.1G058800, Seita.8G037000, Seita.2G194400, Seita.2G087300, Seita.2G284900, Seita.2G341800, Seita.7G107700, Seita.9G022600, Seita.1G252000, Seita.5G069200, Seita.7G133900, Seita.9G370300, Seita.9G551500, Seita.3G273300, Seita.J003200, Seita.9G174100, Seita.3G128000, Seita.9G098900, Seita.4G220400, Seita.9G218500, Seita.9G168200, Seita.6G138900,
Seita.8G229100, Seita.8G046000, Seita.2G171900, Seita.3G298000, Seita.3G087000, Seita.2G028600, Seita.6G215700, Seita.1G115200, Seita.3G172000, Seita.4G126000, Seita.9G287000, Seita.6G081300, Seita.8G043600, Seita.3G318300, Seita.2G232400, Seita.8G159900, Seita.9G070700, Seita.7G293700, Seita.6G204500, Seita.9G454100, Seita.7G324200, Seita.8G083300, Seita.4G178900, Seita.4G206700, Seita.5G127500,
Seita.J000500, Seita.7G049300, Seita.4G233800, Seita.2G235300, Seita.5G165700, Seita.3G267300, Seita.8G024500, Seita.1G331600, Seita.3G071700, Seita.9G267800, Seita.1G119900, Seita.3G113600, Seita.9G421400, Seita.3G224300, Seita.6G011900, Seita.7G219200, Seita.2G112600, Seita.9G576000, Seita.7G217000, Seita.3G137200, Seita.5G186700, Seita.6G135600, Seita.9G466800, Seita.6G254300, Seita.4G200100,
Seita.5G139200, Seita.5G299400, Seita.2G348700, Seita.2G304200, Seita.9G534400, Seita.1G312600, Seita.2G410600, Seita.3G239600, Seita.5G276800, Seita.6G222700, Seita.5G210900, Seita.2G333500, Seita.9G129500, Seita.5G137600, Seita.1G184200, Seita.9G227300, Seita.7G203500, Seita.3G264100, Seita.9G125600, Seita.6G006500, Seita.1G297700, Seita.7G222900, Seita.3G356600, Seita.4G089400, Seita.6G131100,
Seita.4G157300, Seita.4G008500, Seita.4G005200, Seita.5G248600, Seita.4G274900, Seita.2G111400, Seita.1G074800, Seita.9G544500, Seita.3G126000, Seita.6G103800, Seita.3G399500, Seita.5G252500, Seita.9G132300, Seita.4G081700, Seita.2G170300, Seita.3G298800, Seita.9G397600, Seita.1G308700, Seita.3G208000, Seita.9G320300, Seita.3G359800, Seita.2G038200, Seita.8G158800, Seita.4G234400, Seita.6G027200,
Seita.4G059700, Seita.1G006400, Seita.7G239000, Seita.1G008400, Seita.2G074300, Seita.2G307300, Seita.5G207100, Seita.9G091100, Seita.7G161500, Seita.2G109900, Seita.7G205800, Seita.9G535400, Seita.3G084400, Seita.2G304900, Seita.J028300, Seita.7G047300, Seita.1G255300, Seita.5G093200, Seita.5G432000, Seita.2G035200, Seita.9G119000, Seita.1G324400, Seita.9G378400, Seita.8G223200, Seita.2G208100,
Seita.7G058700, Seita.2G033600, Seita.6G083500, Seita.9G352700, Seita.8G252800, Seita.7G079600, Seita.3G271900, Seita.4G172000, Seita.3G029600, Seita.4G129900, Seita.9G258200, Seita.9G192700, Seita.6G174900, Seita.2G008400, Seita.1G149700, Seita.5G349700, Seita.2G149000, Seita.9G407100, Seita.1G070300, Seita.7G107200, Seita.1G214900, Seita.9G364500, Seita.6G024200, Seita.4G194000, Seita.9G190600,
Seita.9G002900, Seita.1G275800, Seita.2G008900, Seita.6G100400, Seita.3G269900, Seita.7G245400, Seita.3G370400, Seita.2G069600, Seita.4G205800, Seita.5G425900, Seita.5G335000, Seita.4G021900, Seita.5G221100, Seita.9G071000, Seita.6G251900, Seita.9G050200, Seita.1G196800, Seita.3G360300, Seita.2G407400, Seita.8G062200, Seita.1G303800, Seita.9G333600, Seita.3G044300, Seita.3G186000, Seita.9G275000,
Seita.1G057300, Seita.5G425600, Seita.2G049200, Seita.8G075300, Seita.9G397700, Seita.5G008300, Seita.9G322500, Seita.7G120600, Seita.5G008100, Seita.3G257500, Seita.6G142500, Seita.2G363600, Seita.4G055300, Seita.7G310200, Seita.5G315000, Seita.1G276600, Seita.9G310900, Seita.7G108200, Seita.8G024600, Seita.1G261400, Seita.3G307500, Seita.3G313700, Seita.2G045900, Seita.3G040600, Seita.3G338300,
Seita.1G240600, Seita.6G161500, Seita.7G124700, Seita.1G027300, Seita.3G024700, Seita.3G389600, Seita.2G260300, Seita.9G145000, Seita.1G040400, Seita.2G069400, Seita.9G567500, Seita.5G292400, Seita.5G188200, Seita.8G164400, Seita.7G177800, Seita.3G072400, Seita.3G401200, Seita.8G149600, Seita.9G161100, Seita.3G208600, Seita.9G204000, Seita.4G239900, Seita.1G361600, Seita.9G018400, Seita.9G311300,
Seita.2G425600, Seita.9G015200, Seita.4G184500, Seita.1G211900, Seita.4G139600, Seita.2G310300, Seita.6G175000, Seita.4G106100, Seita.7G327000, Seita.1G053500, Seita.J004100, Seita.8G144200, Seita.1G106200, Seita.1G168400, Seita.1G077600, Seita.5G067600, Seita.7G088400, Seita.7G111400, Seita.3G207500, Seita.4G089600, Seita.5G272700, Seita.2G227000, Seita.2G010900, Seita.1G077500, Seita.4G271600,
Seita.3G333000, Seita.8G015800, Seita.4G242800, Seita.3G376600, Seita.4G025300, Seita.6G033700, Seita.9G198900, Seita.5G154000, Seita.5G387800, Seita.7G023000, Seita.9G043200, Seita.9G353000, Seita.9G476000, Seita.1G349900, Seita.1G190500, Seita.4G168300, Seita.1G376500, Seita.4G271400, Seita.7G259600, Seita.5G001100, Seita.5G066600, Seita.2G074200, Seita.7G058300, Seita.7G195900, Seita.2G093400,
Seita.2G086700, Seita.4G210600, Seita.1G167000, Seita.1G302800, Seita.1G353700, Seita.9G554800, Seita.9G134300, Seita.3G059100, Seita.5G408600, Seita.3G031900, Seita.2G394100, Seita.2G043100, Seita.3G169000, Seita.1G224300, Seita.2G057500, Seita.6G082300, Seita.1G119600, Seita.9G561600, Seita.8G252600, Seita.1G089500, Seita.3G002000, Seita.4G060000, Seita.8G232800, Seita.3G147000, Seita.4G127500,
Seita.8G144100, Seita.2G133200, Seita.7G232400, Seita.9G506500, Seita.7G238800, Seita.7G039900, Seita.J031900, Seita.9G394800, Seita.5G307800, Seita.3G247200, Seita.3G074100, Seita.4G277400, Seita.8G005800, Seita.9G521800, Seita.5G216500, Seita.1G120800, Seita.2G047200, Seita.4G089200, Seita.6G035500, Seita.6G122700, Seita.3G272200, Seita.5G231900, Seita.1G009500, Seita.2G365400, Seita.3G033300,
Seita.2G063200, Seita.3G385100, Seita.9G265100, Seita.2G024600, Seita.2G264600, Seita.9G400000, Seita.6G039500, Seita.3G335900, Seita.4G163500, Seita.5G261500, Seita.3G371300, Seita.8G157400, Seita.2G027300, Seita.4G243300, Seita.7G046300, Seita.2G054100, Seita.7G307400, Seita.7G284400, Seita.5G219200, Seita.2G032900, Seita.7G124800, Seita.7G307900, Seita.3G182600, Seita.4G068300, Seita.3G324300,
Seita.1G166200, Seita.4G045500, Seita.6G019700, Seita.9G363800, Seita.3G145200, Seita.8G246600, Seita.3G026100, Seita.9G423000, Seita.9G095000, Seita.2G104600, Seita.7G183300, Seita.9G352100, Seita.6G154700, Seita.8G172800, Seita.4G049900, Seita.6G086900, Seita.1G101600, Seita.4G238000, Seita.6G147500, Seita.4G093400, Seita.7G315500, Seita.5G048400, Seita.1G301100, Seita.9G403300, Seita.2G317100,
Seita.5G047200, Seita.8G199800, Seita.2G093100, Seita.8G197900, Seita.1G103900, Seita.2G443100, Seita.7G048600, Seita.9G315300, Seita.3G317900, Seita.2G390000, Seita.9G402700, Seita.1G119000, Seita.8G189000, Seita.7G277600, Seita.6G088300, Seita.4G085300, Seita.4G206300, Seita.9G173600, Seita.1G322900, Seita.8G030600, Seita.6G132600, Seita.8G123900, Seita.3G061100, Seita.9G116300, Seita.2G134900,
Seita.8G097700, Seita.2G445400, Seita.6G001700, Seita.3G276200, Seita.2G101200, Seita.2G032700, Seita.2G104300, Seita.2G197700, Seita.6G019600, Seita.1G337000, Seita.3G398800, Seita.1G023800, Seita.9G145700, Seita.2G436100, Seita.3G204600, Seita.3G231300, Seita.9G165900, Seita.7G073600, Seita.3G399700, Seita.2G255700, Seita.5G265000, Seita.9G405900, Seita.6G063400, Seita.3G371200, Seita.3G152500,
Seita.1G228800, Seita.9G141800, Seita.4G126400, Seita.9G128000, Seita.3G397000, Seita.6G168800, Seita.1G249000, Seita.7G222300, Seita.9G529800, Seita.2G017600, Seita.1G159000, Seita.1G091000, Seita.4G117100, Seita.9G304000, Seita.5G439800, Seita.2G079400, Seita.5G443600, Seita.9G347200, Seita.9G310800, Seita.2G409600, Seita.5G324900, Seita.6G089000, Seita.8G027900, Seita.4G253500, Seita.2G391800,
Seita.5G412300, Seita.5G446100, Seita.1G357200, Seita.2G002900, Seita.2G113000, Seita.5G193200, Seita.2G089000, Seita.6G125500, Seita.7G135400, Seita.9G278600, Seita.3G362600, Seita.3G341800, Seita.9G182900, Seita.2G427500, Seita.4G010500, Seita.9G009600, Seita.9G091500, Seita.2G315800, Seita.5G218100, Seita.4G074000, Seita.9G348500, Seita.9G046700, Seita.3G081600, Seita.1G058300, Seita.4G216100,
Seita.2G333200, Seita.9G283900, Seita.6G057700, Seita.8G146900, Seita.6G207200, Seita.5G219500, Seita.3G209200, Seita.5G424800, Seita.5G202000, Seita.3G210700, Seita.6G076100, Seita.9G407300, Seita.5G461200, Seita.1G178100, Seita.1G099800, Seita.5G020700, Seita.4G027000, Seita.6G135200, Seita.1G118300, Seita.9G002300, Seita.9G125300, Seita.9G257900, Seita.1G241800, Seita.5G458300, Seita.5G011300,
Seita.4G194400, Seita.9G530500, Seita.7G177500, Seita.6G002600, Seita.1G370200, Seita.8G185900, Seita.8G138300, Seita.7G210900, Seita.9G017500, Seita.5G367700, Seita.7G121300, Seita.4G187000, Seita.4G157200, Seita.3G101200, Seita.9G402400, Seita.9G345600, Seita.9G039700, Seita.8G073400, Seita.9G137900, Seita.4G103700, Seita.9G491100, Seita.3G016600, Seita.8G167500, Seita.7G099400, Seita.9G475600,
Seita.5G405500, Seita.2G150700, Seita.7G253900, Seita.5G278100, Seita.2G393700, Seita.7G109700, Seita.2G136000, Seita.3G318000, Seita.8G179100, Seita.1G028300, Seita.2G215900, Seita.3G089600, Seita.9G530200, Seita.2G316100, Seita.5G038600, Seita.8G197700, Seita.5G081700, Seita.8G082100, Seita.8G053300, Seita.5G392100, Seita.9G430500, Seita.5G453000, Seita.4G017400, Seita.6G148600, Seita.6G036900,
Seita.9G177200, Seita.4G226400, Seita.6G026500, Seita.4G238400, Seita.5G183100, Seita.2G173300, Seita.3G024800, Seita.1G153400, Seita.4G181700, Seita.8G072000, Seita.1G057900, Seita.8G027800, Seita.8G197500, Seita.9G138100, Seita.2G047500, Seita.1G025800, Seita.8G001100, Seita.9G273200, Seita.4G088300, Seita.2G218500, Seita.1G123800, Seita.1G320100, Seita.2G417800, Seita.3G096500, Seita.6G032400,
Seita.2G437600, Seita.2G198300, Seita.9G021500, Seita.3G154000, Seita.7G249100, Seita.2G111600, Seita.1G270500, Seita.9G433200, Seita.2G348800, Seita.9G177300, Seita.6G109000, Seita.1G353800, Seita.5G136900, Seita.7G010600, Seita.8G060600, Seita.8G029900, Seita.8G229500, Seita.4G099900, Seita.2G251000, Seita.5G127800, Seita.3G386100, Seita.9G026800, Seita.7G019700, Seita.4G176500, Seita.2G015300,
Seita.1G124100, Seita.1G023700, Seita.5G306200, Seita.2G077500, Seita.2G171300, Seita.4G103500, Seita.5G137000, Seita.2G008100, Seita.3G011100, Seita.5G470200, Seita.1G263400, Seita.9G158100, Seita.5G175400, Seita.1G319400, Seita.5G390500, Seita.9G530300, Seita.8G210200, Seita.1G024700, Seita.8G175900, Seita.1G216400, Seita.7G207900, Seita.4G257100, Seita.9G069600, Seita.8G237300, Seita.4G287100,
Seita.9G367700, Seita.9G110200, Seita.7G091600, Seita.2G010300, Seita.8G102100, Seita.8G129100, Seita.7G314700, Seita.1G111300, Seita.5G373700, Seita.5G016800, Seita.6G203000, Seita.9G070100, Seita.1G042100, Seita.9G291300, Seita.2G393600, Seita.9G070900, Seita.9G105000, Seita.9G564800, Seita.9G003500, Seita.2G264000, Seita.2G386500, Seita.2G276800, Seita.6G205200, Seita.3G057700, Seita.4G009400,
Seita.9G151900, Seita.4G292000, Seita.3G039400, Seita.5G247400, Seita.1G174500, Seita.4G200900, Seita.6G123000, Seita.2G261700, Seita.7G290200, Seita.5G108700, Seita.6G081600, Seita.1G229400, Seita.7G210000, Seita.6G177100, Seita.3G389300, Seita.9G003600, Seita.9G229900, Seita.9G097400, Seita.5G019300, Seita.7G056700, Seita.9G530000, Seita.7G262200, Seita.9G503900, Seita.4G134200, Seita.5G277100,
Seita.2G192200, Seita.7G038600, Seita.9G527600, Seita.9G042600, Seita.6G062900, Seita.4G198800, Seita.1G094900, Seita.7G106700, Seita.6G104500, Seita.8G208800, Seita.9G347500, Seita.1G132500, Seita.1G340000, Seita.4G275900, Seita.9G013600, Seita.6G020400, Seita.1G217100, Seita.4G262400, Seita.9G243800, Seita.4G065300, Seita.9G325600, Seita.6G133200, Seita.7G265700, Seita.9G415000, Seita.4G003700,
Seita.5G050600, Seita.1G321400, Seita.5G048800, Seita.5G413300, Seita.1G348800, Seita.1G380400, Seita.4G056300, Seita.1G247700, Seita.1G287000, Seita.3G128600, Seita.3G060200, Seita.4G064900, Seita.3G324200, Seita.5G098500, Seita.4G268900, Seita.1G277400, Seita.4G143100, Seita.3G334200, Seita.1G272300, Seita.9G522900, Seita.8G031500, Seita.6G111900, Seita.7G277800, Seita.9G551600, Seita.5G126800,
Seita.2G015800, Seita.4G148300, Seita.2G055200, Seita.9G158200, Seita.1G199100, Seita.1G063500, Seita.2G245200, Seita.2G256900, Seita.7G226600, Seita.1G196500, Seita.7G003200, Seita.2G090700, Seita.1G245800, Seita.1G325300, Seita.5G305300, Seita.5G443500, Seita.5G073600, Seita.6G087100, Seita.2G287000, Seita.1G078100, Seita.7G083900, Seita.9G533400, Seita.2G416700, Seita.3G095400, Seita.2G181300,
Seita.6G047800, Seita.9G131900, Seita.9G466700, Seita.2G033200, Seita.3G374800, Seita.4G014700, Seita.5G319200, Seita.9G143800, Seita.5G221300, Seita.2G312200, Seita.9G145400, Seita.1G164300, Seita.6G187600, Seita.7G113300, Seita.9G061400, Seita.8G188600, Seita.9G474000, Seita.5G466800, Seita.2G356000, Seita.5G100800, Seita.2G164500, Seita.9G206700, Seita.2G353300, Seita.6G030800, Seita.5G361600,
Seita.3G007600, Seita.7G202600, Seita.7G054000, Seita.5G111700, Seita.1G024400, Seita.4G018900, Seita.4G206000, Seita.9G502800, Seita.5G174900, Seita.3G253300, Seita.6G003600, Seita.1G336400, Seita.7G314600, Seita.8G059400, Seita.5G129000, Seita.6G256000, Seita.3G133600, Seita.8G250300, Seita.2G289100, Seita.4G051500, Seita.7G063700, Seita.1G221100, Seita.9G469900, Seita.6G252600, Seita.7G072000,
Seita.1G322300, Seita.2G160000, Seita.9G056600, Seita.8G006100, Seita.6G160700, Seita.2G070800, Seita.7G254200, Seita.2G312500, Seita.9G037900, Seita.4G083000, Seita.2G288300, Seita.6G186700, Seita.8G046200, Seita.9G100700, Seita.5G301600, Seita.9G439400, Seita.9G172700, Seita.1G178600, Seita.3G257600, Seita.5G186300, Seita.2G242400, Seita.2G374800, Seita.4G197700, Seita.3G239000, Seita.5G352900,
Seita.9G164100, Seita.3G086600, Seita.7G028600, Seita.3G282600, Seita.2G443200, Seita.6G009800, Seita.2G069000, Seita.6G198900, Seita.4G051400, Seita.1G369600, Seita.6G070900, Seita.3G115700, Seita.2G371100, Seita.4G244900, Seita.5G219600, Seita.5G142800, Seita.8G080400, Seita.3G335600, Seita.3G065000, Seita.9G484000, Seita.6G156000, Seita.2G172600, Seita.3G203300, Seita.1G081900, Seita.2G365300,
Seita.9G401700, Seita.4G264200, Seita.9G060000, Seita.3G340600, Seita.1G032600, Seita.9G345800, Seita.7G293800, Seita.9G035000, Seita.7G008300, Seita.3G172100, Seita.7G210600, Seita.5G111100, Seita.2G139400, Seita.4G124200, Seita.9G470100, Seita.3G387000, Seita.5G436000, Seita.8G180400, Seita.2G210900, Seita.9G426700, Seita.9G070600, Seita.2G073300, Seita.9G281100, Seita.9G265600, Seita.9G571100,
Seita.1G035300, Seita.1G109400, Seita.5G438800, Seita.2G344100, Seita.4G169000, Seita.9G197100, Seita.2G385800, Seita.2G030500, Seita.6G109200, Seita.2G154200, Seita.7G003400, Seita.7G089400, Seita.4G257300, Seita.6G155700, Seita.9G359700, Seita.6G128100, Seita.2G037700, Seita.9G093600, Seita.3G056500, Seita.6G008900, Seita.1G257700, Seita.7G200600, Seita.1G363300, Seita.9G502500, Seita.4G289600,
Seita.9G390500, Seita.1G251500, Seita.5G448600, Seita.7G117800, Seita.1G289300, Seita.2G073200, Seita.9G027900, Seita.6G007400, Seita.2G087600, Seita.6G210200, Seita.9G105200, Seita.9G574000, Seita.2G043500, Seita.1G307700, Seita.1G158200, Seita.1G030400, Seita.5G003800, Seita.9G195200, Seita.3G069900, Seita.5G057300, Seita.9G403400, Seita.2G212700, Seita.7G167100, Seita.5G126900, Seita.8G171100,
Seita.9G394500, Seita.7G075900, Seita.1G193000, Seita.2G098800, Seita.4G264000, Seita.5G435600, Seita.1G254200, Seita.9G445000, Seita.9G364800, Seita.5G342100, Seita.2G148300, Seita.8G066700, Seita.9G341000, Seita.2G151400, Seita.5G331300, Seita.2G310500, Seita.2G417600, Seita.8G236500, Seita.9G533500, Seita.8G203800, Seita.2G198200, Seita.3G303800, Seita.1G153300, Seita.7G004800, Seita.2G238300,
Seita.4G290100, Seita.2G053200, Seita.8G251000, Seita.3G354200, Seita.1G050500, Seita.2G345300, Seita.9G344800, Seita.3G265000, Seita.1G206300, Seita.2G262000, Seita.2G173400, Seita.9G326400, Seita.6G123900, Seita.2G423800, Seita.5G019900, Seita.2G306600, Seita.5G043100, Seita.8G163100, Seita.2G329100, Seita.6G239400, Seita.J002500, Seita.J026000, Seita.4G147700, Seita.1G027400, Seita.1G020400,
Seita.6G131700, Seita.5G038000, Seita.3G238400, Seita.5G464400, Seita.4G159300, Seita.8G212600, Seita.6G014000, Seita.5G194700, Seita.3G358100, Seita.9G456300, Seita.3G397600, Seita.4G159900, Seita.2G081700, Seita.4G016600, Seita.9G162700, Seita.9G560900, Seita.1G296800, Seita.7G298300, Seita.7G212800, Seita.6G020200, Seita.1G133900, Seita.2G360600, Seita.2G172800, Seita.9G361600, Seita.7G301300,
Seita.6G213800, Seita.2G074100, Seita.4G023500, Seita.3G185100, Seita.1G048900, Seita.7G281300, Seita.2G007700, Seita.4G275300, Seita.7G010800, Seita.9G120100, Seita.4G287300, Seita.1G363600, Seita.2G102500, Seita.2G203700, Seita.8G197300, Seita.8G248100, Seita.3G343800, Seita.1G325100, Seita.1G292500, Seita.9G239600, Seita.4G278500, Seita.3G191700, Seita.2G141800, Seita.5G240300, Seita.2G222200,
Seita.3G146400, Seita.5G462700, Seita.7G095500, Seita.1G170900, Seita.6G020600, Seita.6G064400, Seita.5G415900, Seita.6G094700, Seita.4G123700
